# RNA biosynthesis > RNA polymerase II-dependent transcription > transcription co-activation > TFIId complex > component TAF8

Organism: Arabidopsis thaliana
Source: MapMan bin assignment (PLAZA 5.0)

Genes assigned to this bin (4):
- AT3G02160 (Bromodomain transcription factor)
- AT5G15570 (Bromodomain transcription factor)
- AT1G31240 (Bromodomain transcription factor)
- TAF8 (TBP-associated factor 8)

Identifier: 15.3.4.2.6
Parent bin: RNA biosynthesis > RNA polymerase II-dependent transcription > transcription co-activation > TFIId complex
